One subsystem of EMBL GEMs Sinorhizobium fredii NGR234, a genome-scale metabolic model of Sinorhizobium fredii NGR234: 99 reactions and 5 genes.
The model file names no subsystems; reactions are grouped by the subsystem or pathway that their identifiers have in BiGG, VMH, KEGG or MetaCyc, so a group may be only a fragment of its pathway.

- 2',3'-Cyclic AMP [extracellular space] <-> 2',3'-Cyclic AMP [periplasm]. 23cAMP transport via diffusion (extracellular to periplasm), no gene assigned.
- 2',3'-Cyclic CMP [extracellular space] <-> 2',3'-Cyclic CMP [periplasm]. 23cCMP transport via diffusion (extracellular to periplasm), no gene assigned.
- 2',3'-Cyclic GMP [extracellular space] <-> 2',3'-Cyclic GMP [periplasm]. 23cGMP transport via diffusion (extracellular to periplasm), no gene assigned.
- 2',3'-Cyclic UMP [extracellular space] <-> 2',3'-Cyclic UMP [periplasm]. 23cUMP transport via diffusion (extracellular to periplasm), no gene assigned.
- D-Glycerate 2-phosphate [extracellular space] <-> D-Glycerate 2-phosphate [periplasm]. D Glycerate 2 phosphate transport via diffusion extracellular to periplasm, encoded by YP_002827539.1.
- 3 Hydroxyphenylacetic acid [extracellular space] <-> 3 Hydroxyphenylacetic acid [periplasm]. 3 hydroxyphenylacetic acid transport via diffusion extracellular to periplasm, encoded by YP_002822668.1 or YP_002827539.1.
- 3-Phospho-D-glycerate [extracellular space] <-> 3-Phospho-D-glycerate [periplasm]. 3 Phospho D glycerate transport via diffusion extracellular to periplasm, encoded by YP_002827539.1.
- Cis-Aconitate [extracellular space] <-> Cis-Aconitate [periplasm]. Cisaconitat transport via diffusion extracellular to periplasm, encoded by YP_002827539.1.
- Acetate [extracellular space] <-> Acetate [periplasm]. Acetate transport via diffusion (extracellular to periplasm), encoded by YP_002825126.1 or YP_002828086.1.
- Adenine [extracellular space] <-> Adenine [periplasm]. Adenine transport via diffusion (extracellular to periplasm), no gene assigned.
- Agmatine [extracellular space] <-> Agmatine [periplasm]. Agmatine transport via diffusion (extracellular to periplasm), no gene assigned.
- N-Acetyl-D-glucosamine(anhydrous)N-Acetylmuramic acid [extracellular space] <-> N-Acetyl-D-glucosamine(anhydrous)N-Acetylmuramic acid [periplasm]. GlcNAc-anhMurNAc transport via diffusion (extracellular to periplasm), no gene assigned.
- Arsenite [extracellular space] <-> Arsenite [periplasm]. Arsenite transport via diffusion (extracellular to periplasm), no gene assigned.
- L-Aspartate [extracellular space] <-> L-Aspartate [periplasm]. L-aspartate transport via diffusion (extracellular to periplasm), no gene assigned.
- Butanesulfonate [extracellular space] <-> Butanesulfonate [periplasm]. Butanesulfonate transport via diffusion (extracellular to periplasm), encoded by YP_002825126.1 or YP_002828086.1.
- Butyrate (n-C4:0) [extracellular space] <-> Butyrate (n-C4:0) [periplasm]. Butyrate transport via diffusion (extracellular to periplasm), encoded by YP_002825126.1 or YP_002828086.1.
- Calcium [extracellular space] <-> Calcium [periplasm]. Calcium (Ca+2) transport via diffusion (extracellular to periplasm) (EC 3.6.3.8), encoded by YP_002825126.1 or YP_002828086.1.
- Cadmium [extracellular space] <-> Cadmium [periplasm]. Cadmium (Cd+2) transport via diffusion (extracellular to periplasm), encoded by YP_002825126.1 or YP_002828086.1.
- Choline [extracellular space] <-> Choline [periplasm]. Choline transport via diffusion (extracellular to periplasm), no gene assigned.
- Cellobiose [extracellular space] <-> Cellobiose [periplasm]. Cellobiose transport transport via diffusion extracellular to periplasm, encoded by YP_002822668.1 or YP_002827539.1.
- Cellobiose [periplasm] -> Cellobiose [cytosol]. Cellobiose transport via permease, no gene assigned.
- Chloride [extracellular space] <-> Chloride [periplasm]. Chloride (Cl-1) transport via diffusion (extracellular to periplasm), encoded by YP_002825126.1 or YP_002828086.1.
- CO2 [extracellular space] <-> CO2 [periplasm]. CO2 transport via diffusion (extracellular to periplasm), encoded by YP_002825126.1 or YP_002828086.1.
- Co2+ [extracellular space] <-> Co2+ [periplasm]. Cobalt (Co+2) transport via diffusion (extracellular to periplasm), encoded by YP_002825126.1 or YP_002828086.1.
- Cu2+ [extracellular space] <-> Cu2+ [periplasm]. Copper (Cu+2) transport via diffusion (extracellular to periplasm), encoded by YP_002825126.1 or YP_002828086.1.
- Cu+ [extracellular space] <-> Cu+ [periplasm]. Copper (Cu+1) transport via diffusion (extracellular to periplasm), encoded by YP_002825126.1 or YP_002828086.1.
- Cytidine [extracellular space] <-> Cytidine [periplasm]. Cytidine transport via diffusion (extracellular to periplasm), no gene assigned.
- D Arabinose [extracellular space] <-> D Arabinose [periplasm]. D-arabinose transport via diffusion (extracellular to periplasm), encoded by YP_002822668.1 or YP_002827539.1.
- Decanoate (n-C10:0) [extracellular space] <-> Decanoate (n-C10:0) [periplasm]. Decanoate transport via diffusion (extracellular to periplasm), no gene assigned.
- Deoxyribose [extracellular space] <-> Deoxyribose [periplasm]. Deoxyribose transport via diffusion extracellular to periplasm, encoded by YP_002827539.1.
- Ethanesulfonate [extracellular space] <-> Ethanesulfonate [periplasm]. Ethanesulfonate transport via diffusion (extracellular to periplasm), encoded by YP_002825126.1 or YP_002828086.1.
- Ethanol [extracellular space] <-> Ethanol [periplasm]. Ethanol transport via diffusion (extracellular to periplasm), encoded by YP_002825126.1 or YP_002828086.1.
- Fe2+ [extracellular space] <-> Fe2+ [periplasm]. Iron (II) transport via diffusion (extracellular to periplasm), encoded by YP_002825126.1 or YP_002828086.1.
- Fe3+ [extracellular space] <-> Fe3+ [periplasm]. Iron (III) transport via diffusion (extracellular to periplasm), encoded by YP_002825126.1 or YP_002828086.1.
- Formamide [extracellular space] <-> Formamide [periplasm]. Formamide transport via diffusion extracellular to periplasm, encoded by YP_002827539.1.
- Formate [extracellular space] <-> Formate [periplasm]. Formate transport via diffusion (extracellular to periplasm), encoded by YP_002825126.1 or YP_002828086.1.
- Fructoselysine [extracellular space] <-> Fructoselysine [periplasm]. Fructoselysine transporter via diffusion (extracellular), no gene assigned.
- D-Fructose [extracellular space] <-> D-Fructose [periplasm]. D-fructose transport via diffusion (extracellular to periplasm), no gene assigned.
- Fumarate [extracellular space] <-> Fumarate [periplasm]. Fumarate transport via diffusion (extracellular to periplasm), no gene assigned.
- Sn-Glycero-3-phosphocholine [extracellular space] <-> Sn-Glycero-3-phosphocholine [periplasm]. Glycero-3-phosphocholine transport via diffusion (extracellular to periplasm), no gene assigned.
- Sn-Glycero-3-phospho-1-inositol [extracellular space] <-> Sn-Glycero-3-phospho-1-inositol [periplasm]. Glycero-3-phospho-1-inositol transport via diffusion (extracellular to periplasm), no gene assigned.
- Glycerophosphoserine [extracellular space] <-> Glycerophosphoserine [periplasm]. Glycerophosphserine transport via diffusion (extracellular to periplasm), no gene assigned.
- L-Galactonate [extracellular space] <-> L-Galactonate [periplasm]. L-galactonate transport via diffusion (extracellular to periplasm), no gene assigned.
- D-Glucuronate [extracellular space] <-> D-Glucuronate [periplasm]. D-glucuronat transport via diffusion (extracellular to periplasm), encoded by YP_002825126.1 or YP_002828086.1.
- Glycine betaine [extracellular space] <-> Glycine betaine [periplasm]. Glycine betaine transport via diffusion (extracellular to periplasm), no gene assigned.
- Glycerol 2-phosphate [extracellular space] <-> Glycerol 2-phosphate [periplasm]. Glycerol-2-phosphate transport via diffusion (extracellular to periplasm), no gene assigned.
- Glycerol [extracellular space] <-> Glycerol [periplasm]. Glycerol transport via diffusion (extracellular to periplasm), encoded by YP_002825126.1 or YP_002828086.1.
- Glycine [extracellular space] <-> Glycine [periplasm]. Glycine transport via diffusion (extracellular to periplasm), no gene assigned.
- Guanosine [extracellular space] <-> Guanosine [periplasm]. Guanosine transport via diffusion (extracellular to periplasm), no gene assigned.
- Reduced glutathione [extracellular space] <-> Reduced glutathione [periplasm]. Glutathione transport via diffusion (extracellular to periplasm), no gene assigned.
- H2O [extracellular space] <-> H2O [periplasm]. H2O transport via diffusion (extracellular to periplasm), encoded by YP_002825126.1 or YP_002827320.1 or YP_002828086.1 (can also be spontaneous).
- H2 [extracellular space] <-> H2 [periplasm]. Hydrogen transport via diffusion (extracellular to periplasm), encoded by YP_002825126.1 or YP_002828086.1.
- Hg2+ [extracellular space] <-> Hg2+ [periplasm]. Mercury (Hg+2) transport via diffusion (extracellular to periplasm), no gene assigned.
- L-Histidine [extracellular space] <-> L-Histidine [periplasm]. L-histidine transport via diffusion (extracellular to periplasm), no gene assigned.
- H+ [extracellular space] <-> H+ [periplasm]. Proton transport via diffusion (extracellular to periplasm), encoded by YP_002825126.1 or YP_002828086.1.
- Hypoxanthine [extracellular space] <-> Hypoxanthine [periplasm]. Hypoxanthine transport via diffusion (extracellular to periplasm), encoded by YP_002825126.1 or YP_002828086.1.
- Isocitrate [extracellular space] <-> Isocitrate [periplasm]. Citrate transport via diffusion extracellular to periplasm, encoded by YP_002827539.1.
- L-Isoleucine [extracellular space] <-> L-Isoleucine [periplasm]. L-isoleucine transport via diffusion (extracellular to periplasm), encoded by YP_002825126.1 or YP_002828086.1.
- Isethionic acid [extracellular space] <-> Isethionic acid [periplasm]. Isethionate transport via diffusion (extracellular to periplasm), encoded by YP_002825126.1 or YP_002828086.1.
- Potassium [extracellular space] <-> Potassium [periplasm]. Potassium transport via diffusion (extracellular to periplasm), encoded by YP_002825126.1 or YP_002828086.1.
- L-Leucine [extracellular space] <-> L-Leucine [periplasm]. L-leucine transport via diffusion (extracellular to periplasm), encoded by YP_002825126.1 or YP_002828086.1.
- L-Lysine [extracellular space] <-> L-Lysine [periplasm]. L-lysine transport via diffusion (extracellular to periplasm), encoded by YP_002825126.1 or YP_002828086.1.
- D-Malate [extracellular space] <-> D-Malate [periplasm]. D-Malate transport via diffusion (extracellular to periplasm), no gene assigned.
- Melibiose [extracellular space] <-> Melibiose [periplasm]. Melibiose transport via diffusion (extracellular to periplasm), no gene assigned.
- Methanol [extracellular space] <-> Methanol [periplasm]. Methanol transport via diffusion (extracellular to periplasm), encoded by YP_002825126.1 or YP_002828086.1.
- L-Methionine [extracellular space] <-> L-Methionine [periplasm]. L-methionine transport via diffusion (extracellular to periplasm), no gene assigned.
- Magnesium [extracellular space] <-> Magnesium [periplasm]. Magnesium (Mg+2) transport via diffusion (extracellular to periplasm), encoded by YP_002825126.1 or YP_002828086.1.
- Mn2+ [extracellular space] <-> Mn2+ [periplasm]. Manganese (Mn+2) transport via diffusion (extracellular to periplasm), encoded by YP_002825126.1 or YP_002828086.1.
- Molybdate [extracellular space] <-> Molybdate [periplasm]. Molybdate transport via diffusion (extracellular to periplasm), encoded by YP_002825126.1 or YP_002828086.1.
- Methanesulfonate [extracellular space] <-> Methanesulfonate [periplasm]. Methanesulfonate transport via diffusion (extracellular to periplasm), encoded by YP_002825126.1 or YP_002828086.1.
- Sodium [extracellular space] <-> Sodium [periplasm]. Sodium transport via diffusion (extracellular to periplasm), encoded by YP_002825126.1 or YP_002828086.1.
- Ammonium [extracellular space] <-> Ammonium [periplasm]. Ammonia transport via diffusion (extracellular to periplasm), encoded by YP_002825126.1 or YP_002828086.1 (can also be spontaneous).
- Nickel [extracellular space] <-> Nickel [periplasm]. Nickel transport via diffusion (extracellular to periplasm), encoded by YP_002825126.1 or YP_002828086.1.
- Nitrite [extracellular space] <-> Nitrite [periplasm]. Nitrite transport via diffusion (extracellular to periplasm), encoded by YP_002825126.1 or YP_002828086.1.
- Nitrate [extracellular space] <-> Nitrate [periplasm]. Nitrate transport via diffusion (extracellular to periplasm), encoded by YP_002825126.1 or YP_002828086.1.
- Oxaloacetate [extracellular space] <-> Oxaloacetate [periplasm]. Oxaloacetate transport via diffusion extracellular to periplasm (EC 5.3.2.2), encoded by YP_002827539.1.
- Octanoate (n-C8:0) [extracellular space] <-> Octanoate (n-C8:0) [periplasm]. Octanoate transport via diffusion (extracellular to periplasm), no gene assigned.
- Orotate [extracellular space] <-> Orotate [periplasm]. Orotate transport via diffusion (extracellular to periplasm), no gene assigned.
- Phosphate [extracellular space] <-> Phosphate [periplasm]. Phosphate transport via diffusion (extracellular to periplasm), encoded by YP_002825126.1 or YP_002828086.1.
- Propionate (n-C3:0) [extracellular space] <-> Propionate (n-C3:0) [periplasm]. Propionate transport via diffusion, encoded by YP_002825126.1 or YP_002828086.1.
- Phenylpropanoate [extracellular space] <-> Phenylpropanoate [periplasm]. 3-phenylpropionate transport via diffusion (extracellular to periplasm), no gene assigned.
- L-Prolinylglycine [extracellular space] <-> L-Prolinylglycine [periplasm]. L-Prolinylglycine transport via diffusion (extracellular to periplasm), no gene assigned.
- Pyruvate [extracellular space] <-> Pyruvate [periplasm]. Pyruvate transport via diffusion (extracellular to periplasm), encoded by YP_002825126.1 or YP_002828086.1.
- Raffinose [extracellular space] <-> Raffinose [periplasm]. Raffinose transport transport via diffusion extracellular to periplasm, encoded by YP_002822668.1 or YP_002827539.1.
- D-Ribose [extracellular space] <-> D-Ribose [periplasm]. Ribose transport via diffusion (extracellular to periplasm), no gene assigned.
- Sulfite [extracellular space] <-> Sulfite [periplasm]. Sulfite transport via diffusion (extracellular to periplasm), encoded by YP_002825126.1 or YP_002828086.1.
- Sulfate [extracellular space] <-> Sulfate [periplasm]. Sulfate transport via diffusion (extracellular to periplasm), encoded by YP_002825126.1 or YP_002828086.1.
- Succinate [extracellular space] <-> Succinate [periplasm]. Succinate transport via diffusion (extracellular to periplasm), no gene assigned.
- Sucrose [extracellular space] <-> Sucrose [periplasm]. Sucrose transport transport via diffusion (extracellular to periplasm), no gene assigned.
- Sulfoacetate [extracellular space] <-> Sulfoacetate [periplasm]. Sulfoaceate transport via diffusion (extracellular to periplasm), encoded by YP_002825126.1 or YP_002828086.1.
- D-tartrate [extracellular space] <-> D-tartrate [periplasm]. D-tartrate transport via diffusion (extracellular to periplasm), no gene assigned.
- Taurine [extracellular space] <-> Taurine [periplasm]. Taurine transport via diffusion (extracellular to periplasm), encoded by YP_002825126.1 or YP_002828086.1.
- Tetrathionate [extracellular space] <-> Tetrathionate [periplasm]. Tetrathionate transport via diffusion extracellular to periplasm, encoded by YP_002827539.1.
- Trehalose [extracellular space] <-> Trehalose [periplasm]. Trehalose transport via diffusion (extracellular to periplasm), no gene assigned.
- Thiosulfate [extracellular space] <-> Thiosulfate [periplasm]. Thiosulfate transport via diffusion (extracellular to periplasm), encoded by YP_002825126.1 or YP_002828086.1.
- Urea [extracellular space] <-> Urea [periplasm]. Urea transport via diffusion (extracellular to periplasm), no gene assigned.
- L-Valine [extracellular space] <-> L-Valine [periplasm]. L-valine transport via diffusion (extracellular to periplasm), encoded by YP_002825126.1 or YP_002828086.1.
- L-Xylulose [extracellular space] <-> L-Xylulose [periplasm]. L-xylulose transport via diffusion (extracellular to periplasm), no gene assigned.
- Zinc [extracellular space] <-> Zinc [periplasm]. Zinc (Zn+2) transport via diffusion (extracellular to periplasm), encoded by YP_002825126.1 or YP_002828086.1.

Genes: YP_002827539.1, YP_002822668.1, YP_002825126.1, YP_002828086.1, YP_002827320.1

Subsystem: Transport, Outer Membrane Porin